A KEGG organism pathway
Organism: Melaminivora jejuensis (Prokaryotes > Bacteria > Betaproteobacteria > Melaminivora)
Derived from the reference map by orthology, which does not show that the pathway is active here.

Interactions and regulation (reference wiring, genes placed by orthology)
  Key: -> activation, -| inhibition, => induced expression, =| repressed expression, --- binding, -+- dissociation, ..> indirect effect, -/- lost interaction, ... state change.
  LVC68_16600 [MMAB] -> Cob(II)alamin (binding/association)
  Cobamide coenzyme -> scpA
  Cobamide coenzyme --- meaB
  meaB --- scpA

Genes
  LVC68_16600: cob(I)yrinic acid a,c-diamide adenosyltransferase [K00798; EC 2.5.1.17]
  meaB (LVC68_08800): methylmalonyl Co-A mutase-associated GTPase MeaB [K07588; EC 3.6.5.-]
  scpA (LVC68_08815): methylmalonyl-CoA mutase [K01847; EC 5.4.99.2]
  metH (LVC68_00635): methionine synthase [K00548; EC 2.1.1.13]
  LVC68_00315: homocysteine S-methyltransferase family protein [K00548; EC 2.1.1.13]

This pathway is Cobalamin transport and metabolism - Melaminivora jejuensis.
KEGG pathway mje04980
Class: Organismal Systems > Digestive system
